Isopentenyl diphosphate biosynthesis via DXP pathway in Rhizobium metallidurans

Class: Isoprenoid biosynthesis. Proteins placed by automatic annotation (unreviewed entries).

Sub-pathway: isopentenyl diphosphate from 1-deoxy-D-xylulose 5-phosphate
Step 1 of 6: 1-deoxy-D-xylulose-5-phosphate reductoisomerase (EC 1.1.1.267). Genes: dxr (GGQ67_003874, A0A7W6GCU2)
  2-C-methyl-D-erythritol 4-phosphate + NADP(+) = 1-deoxy-D-xylulose 5-phosphate + NADPH + H(+) [RHEA:13717]
Step 3 of 6: 4-(cytidine 5'-diphospho)-2-C-methyl-D-erythritol kinase (EC 2.7.1.148). Genes: ispE (GGQ67_004135, A0A7W6CSR2)
  4-CDP-2-C-methyl-D-erythritol + ATP = 4-CDP-2-C-methyl-D-erythritol 2-phosphate + ADP + H(+) [RHEA:18437]
Step 4 of 6: 2-C-methyl-D-erythritol 2,4-cyclodiphosphate synthase (EC 4.6.1.12); 2-C-methyl-D-erythritol 4-phosphate cytidylyltransferase (EC 2.7.7.60). Genes: ispDF (GGQ67_002176, A0A7W6CNW9)
  4-CDP-2-C-methyl-D-erythritol 2-phosphate = 2-C-methyl-D-erythritol 2,4-cyclic diphosphate + CMP [RHEA:23864]
  2-C-methyl-D-erythritol 4-phosphate + CTP + H(+) = 4-CDP-2-C-methyl-D-erythritol + diphosphate [RHEA:13429]
Step 5 of 6: (E)-4-hydroxy-3-methylbut-2-enyl-diphosphate synthase (flavodoxin) (EC 1.17.7.3). Genes: ispG (GGQ67_002000, A0A7W6GA77)
  (2E)-4-hydroxy-3-methylbut-2-enyl diphosphate + oxidized [flavodoxin] + H2O + 2 H(+) = 2-C-methyl-D-erythritol 2,4-cyclic diphosphate + reduced [flavodoxin] [RHEA:43604]
Step 6 of 6: 4-hydroxy-3-methylbut-2-enyl diphosphate reductase (EC 1.17.7.4). Genes: ispH (GGQ67_003109, A0A7W6CZK5)
  isopentenyl diphosphate + 2 oxidized [2Fe-2S]-[ferredoxin] + H2O = (2E)-4-hydroxy-3-methylbut-2-enyl diphosphate + 2 reduced [2Fe-2S]-[ferredoxin] + 2 H(+) [RHEA:24488]
  dimethylallyl diphosphate + 2 oxidized [2Fe-2S]-[ferredoxin] + H2O = (2E)-4-hydroxy-3-methylbut-2-enyl diphosphate + 2 reduced [2Fe-2S]-[ferredoxin] + 2 H(+) [RHEA:24825]
